MapMan bin: Protein translocation > chloroplast > thylakoid membrane Tat translocation system > component cpTatC
Species: Triticum turgidum
Database: MapMan bin assignment (PLAZA 5.0)
Identifier: 23.1.6.1
Parent bin: Protein translocation > chloroplast > thylakoid membrane Tat translocation system

Genes assigned to this bin (2):
- TRITD3Av1G103110
- TRITD3Bv1G103230
